Tyrosine metabolism in Muribaculaceae bacterium sp2 (metagenomic species pangenome msp_0653)
Subsystem of Gut microbiome atlas model msp_0653, a genome-scale metabolic model of Muribaculaceae bacterium sp2 (metagenomic species pangenome msp_0653). It holds 3 reactions.
The model file names no subsystems; reactions are grouped by the subsystem or pathway that their identifiers have in BiGG, VMH, KEGG or MetaCyc, so a group may be only a fragment of its pathway.

1. 4-Hydroxyphenylacetate:CoA ligase (AMP-forming) (rxn01946), EC 6.2.1.30, 6.2.1.-
   ATP + CoA + H+ + 4-Hydroxyphenylacetate => PPi + AMP + 4-Hydroxyphenylacetyl-CoA  (cytosol)

2. 5-carboxymethyl-2-hydroxymuconic-semialdehyde:NAD+ oxidoreductase (rxn03055), EC 1.2.1.45, 1.2.1.60
   H2O + NAD + 5-Carboxymethyl-2-hydroxymuconic semialdehyde => NADH + 2 H+ + 5-Carboxymethyl-2-hydroxymuconate  (cytosol)

3. 5-Carboxymethyl-2-hydroxymuconic-semialdehyde:NADP+ oxidoreductase (rxn03056), EC 1.2.1.45
   H2O + NADP + 5-Carboxymethyl-2-hydroxymuconic semialdehyde => NADPH + 2 H+ + 5-Carboxymethyl-2-hydroxymuconate  (cytosol)